Cell division > DNA replication > elongation > DNA polymerase delta complex
Lotus japonicus, MapMan bin assignment (MapMan store resource 543)

Identifier: 13.1.3.2
Parent bin: Cell division > DNA replication > elongation
Child terms with annotated genes: Cell division > DNA replication > elongation > DNA polymerase delta complex > component POLD1 (1); Cell division > DNA replication > elongation > DNA polymerase delta complex > component POLD2 (1); Cell division > DNA replication > elongation > DNA polymerase delta complex > component POLD3 (1); Cell division > DNA replication > elongation > DNA polymerase delta complex > component POLD4 (1)

Cell division > DNA replication > elongation > DNA polymerase delta complex > component POLD1 (1):
lotjagi1g1v0321600

Cell division > DNA replication > elongation > DNA polymerase delta complex > component POLD2 (1):
- lotjagi1g1v0726300

Cell division > DNA replication > elongation > DNA polymerase delta complex > component POLD3 (1):
lotjagi3g1v0274400

Cell division > DNA replication > elongation > DNA polymerase delta complex > component POLD4 (1):
- lotjagi4g1v0028000
